# Butanoate metabolism - Acetoanaerobium sticklandii
KEGG pathway cst00650
Organism: Acetoanaerobium sticklandii (Prokaryotes > Bacteria > Clostridia > Acetoanaerobium)
Projected from a reference pathway through KEGG orthologs, so not all of it need apply to this organism.
Class: Metabolism > Carbohydrate metabolism

Reactions
- Acetyl-CoA <=> Acetoacetyl-CoA. 2 Acetyl-CoA <=> CoA + Acetoacetyl-CoA (R00238, EC 2.3.1.9). Catalysed by acetyl-CoA C-acetyltransferase: atoB (CLOST_1134).
- Acetoacetyl-CoA <=> Acetoacetate. Acetoacetyl-CoA + Acetate <=> Acetoacetate + Acetyl-CoA (R01359, EC 2.8.3.8). Catalysed by acetate CoA/acetoacetate CoA-transferase alpha subunit: atoD (CLOST_1123); acetate CoA/acetoacetate CoA-transferase beta subunit: atoA (CLOST_1124).
- Pyruvate => Acetyl-CoA. Acetyl-CoA + Formate <=> CoA + Pyruvate (R00212, EC 2.3.1.54). Catalysed by formate C-acetyltransferase: pflB (CLOST_2391).
- Pyruvate => (S)-2-Acetolactate. (S)-2-Acetolactate + CO2 <=> 2 Pyruvate (R00226, EC 2.2.1.6). Catalysed by acetolactate synthase I/II/III large subunit: ilvB (CLOST_1423).
- Pyruvate => Acetyl-CoA. 2 Reduced ferredoxin + Acetyl-CoA + CO2 + 2 H+ <=> 2 Oxidized ferredoxin + Pyruvate + CoA (R01196, EC 1.2.7.1, 1.2.7.11). Catalysed by pyruvate ferredoxin oxidoreductase delta subunit: CLOST_0754; pyruvate ferredoxin oxidoreductase gamma subunit: porC (CLOST_0753); 2-oxoglutarate/2-oxoacid ferredoxin oxidoreductase subunit alpha: vorB (CLOST_0491), vorB (CLOST_1157), korA (CLOST_1473); 2-oxoglutarate/2-oxoacid ferredoxin oxidoreductase subunit beta: CLOST_0492, CLOST_1158, korB (CLOST_1472); pyruvate-ferredoxin/flavodoxin oxidoreductase: CLOST_1913.
- Butanal => Butanoyl-CoA. Butanal + CoA + NAD+ <=> Butanoyl-CoA + NADH + H+ (R01172, EC 1.2.1.10). Catalysed by acetaldehyde dehydrogenase (acetylating): CLOST_0251.
- Butanoyl-CoA <=> Butanoylphosphate. Butanoyl-CoA + Orthophosphate <=> CoA + Butanoylphosphate (R01174, EC 2.3.1.19). Catalysed by phosphate butyryltransferase: CLOST_0204, yqiS (CLOST_0487).
- Butanoyl-CoA => Crotonoyl-CoA. Butanoyl-CoA + FAD <=> FADH2 + Crotonoyl-CoA (R01175, EC 1.3.8.1). Catalysed by butyryl-CoA dehydrogenase: CLOST_1135.
- Butanoyl-CoA <=> Butanoic acid. Butanoyl-CoA + Acetate <=> Butanoic acid + Acetyl-CoA (R01179, EC 2.8.3.8). Catalysed by acetate CoA/acetoacetate CoA-transferase alpha subunit: atoD; acetate CoA/acetoacetate CoA-transferase beta subunit: atoA.
- Butanoic acid <=> Butanoylphosphate. ATP + Butanoic acid <=> ADP + Butanoylphosphate (R01688, EC 2.7.2.7). Catalysed by butyrate kinase: buk (CLOST_0208), buk (CLOST_0486), buk (CLOST_0488), buk (CLOST_0757).
- Crotonoyl-CoA <=> (S)-3-Hydroxybutanoyl-CoA. (S)-3-Hydroxybutanoyl-CoA <=> Crotonoyl-CoA + H2O (R03026, EC 4.2.1.150). Catalysed by short-chain-enoyl-CoA hydratase: paaF (CLOST_1132).
- (S)-3-Hydroxybutanoyl-CoA <=> Acetoacetyl-CoA. (S)-3-Hydroxybutanoyl-CoA + NADP+ <=> Acetoacetyl-CoA + NADPH + H+ (R01976, EC 1.1.1.157). Catalysed by 3-hydroxybutyryl-CoA dehydrogenase: CLOST_0196, CLOST_1133.
- 2-Hydroxyglutarate <=> 2-Hydroxyglutaryl-CoA. Acetyl-CoA + 2-Hydroxyglutarate <=> Acetate + 2-Hydroxyglutaryl-CoA (R04000, EC 2.8.3.12). Catalysed by glutaconate CoA-transferase, subunit A: CLOST_0683; glutaconate CoA-transferase, subunit B: CLOST_0684.
- Glutaconyl-1-CoA => Crotonoyl-CoA. Glutaconyl-1-CoA <=> Crotonoyl-CoA + CO2 (R03028, EC 1.3.8.6, 7.2.4.5). Catalysed by carboxybiotin decarboxylase: oadB (CLOST_0945); glutaconyl-CoA/methylmalonyl-CoA decarboxylase subunit gamma: gcdC (CLOST_0944); glutaconyl-CoA/methylmalonyl-CoA decarboxylase subunit delta: CLOST_0943.

Compounds on the reference map, across all species
Pyruvate; Acetyl-CoA; L-Glutamate; 2-Oxoglutarate; Succinate; Succinyl-CoA; Fumarate; Methanol; Butanoyl-CoA; Acetoacetate; Acetone; Succinate semialdehyde; Butanoic acid; Acetoacetyl-CoA; 4-Aminobutanoate; (S)-3-Hydroxy-3-methylglutaryl-CoA; (R)-Malate; Diacetyl; (R)-Acetoin; Crotonoyl-CoA; 4-Hydroxybutanoic acid; (R)-3-Hydroxybutanoate; (S)-3-Hydroxybutanoyl-CoA; Maleic acid; Butanal; (S)-Acetoin; Propan-2-ol; Vinylacetyl-CoA; Glutaconyl-1-CoA; Butanoylphosphate; 2-Hydroxyglutarate; (R,R)-Butane-2,3-diol; (S,S)-Butane-2,3-diol; 2-Hydroxyglutaryl-CoA; (R)-3-Hydroxybutanoyl-CoA; (R)-3-((R)-3-Hydroxybutanoyloxy)butanoate; (S)-2-Acetolactate; 1-Butanol; Poly-beta-hydroxybutyrate; 3-Butynoate; 3-Butyn-1-al; 3-Butyn-1-ol; 4-Hydroxybutyryl-CoA; Methyl acetate; meso-2,3-Butanediol; Propane; Butane

Related pathways
- Glycolysis / Gluconeogenesis; Citrate cycle (TCA cycle); Alanine, aspartate and glutamate metabolism; Arginine and proline metabolism; Pyruvate metabolism; Vitamin B6 metabolism
